EMBL GEMs Azohydromonas lata NBRC 102462, a genome-scale metabolic model of Azohydromonas lata NBRC 102462: subsystems with one or two reactions
The model file names no subsystems; reactions are grouped by the subsystem or pathway that their identifiers have in BiGG, VMH, KEGG or MetaCyc, so a group may be only a fragment of its pathway.

Benzoate degradation
1. 3-oxoadipyl-CoA thiolase, EC 2.3.1.174
   Coenzyme A + 3-Oxoadipyl-CoA -> Acetyl-CoA + Succinyl-CoA  (cytosol)
   Genes: WP_066332312.1 or WP_066334316.1 or WP_066336086.1 or WP_066340352.1 or WP_066342644.1

Urea cycle and metabolism of amino groups
1. 4-Aminobutyraldehyde:NAD+ oxidoreductase, EC 1.2.1.3
   4-Aminobutanal + H2O + Nicotinamide adenine dinucleotide phosphate -> 4-Aminobutanoate + 2 H+ + Nicotinamide adenine dinucleotide phosphate - reduced  (cytosol)
   Genes: WP_066342120.1 or WP_084267671.1

Aminosugars metabolism
1. Phosphoacetylglucosamine mutase, EC 5.4.2.3
   N-Acetyl-D-glucosamine 6-phosphate <-> N-Acetyl-D-glucosamine 1-phosphate  (cytosol)

Purine synthesis
1. Adenosine kinase
   Adenosine + GTP -> AMP + GDP + H+  (cytosol)
   Genes: WP_066336963.1
2. Adenosine kinase
   Adenosine + DGTP -> AMP + DGDP + H+  (cytosol)
   Genes: WP_066336963.1

Coenzymes and prosthetic groups
1. 4 amino 5 hydroxymethyl 2 methylpyrimidine synthetase
   5-amino-1-(5-phospho-D-ribosyl)imidazole + H2O -> 4-Amino-5-hydroxymethyl-2-methylpyrimidine + Glycolaldehyde + 0.5 O2 + Phosphate  (cytosol)
   Genes: WP_066334478.1

Purine metabolism (De novo)
1. Phosphoribosylaminoimidazole carboxylase  ATP dependent
   5-amino-1-(5-phospho-D-ribosyl)imidazole + ATP + CO2 + H2O -> 5-amino-1-(5-phospho-D-ribosyl)imidazole-4-carboxylate + ADP + 2 H+ + Phosphate  (cytosol)
   Genes: WP_066330845.1 and WP_066331203.1

IMP Biosynthesis
1. Phosphoribosylaminoimidazole carboxylase, EC 4.1.1.21
   5-amino-1-(5-phospho-D-ribosyl)imidazole + CO2 <-> 5-amino-1-(5-phospho-D-ribosyl)imidazole-4-carboxylate + H+  (cytosol)
   Genes: WP_066330845.1 and WP_066331203.1

Stickland Reaction
1. D-alanine transaminase, EC 2.6.1.21
   2-Oxoglutarate + D-Alanine <-> D-Glutamate + Pyruvate  (cytosol)
   Genes: WP_066330475.1

Glycerolipid metabolism
1. Alcohol dehydrogenase  glycerol  NADP, EC 1.1.1.72
   D-Glyceraldehyde + H+ + Nicotinamide adenine dinucleotide phosphate - reduced -> Glycerol + Nicotinamide adenine dinucleotide phosphate  (cytosol)
   Genes: WP_066343302.1
2. D-Glyceraldehyde dehydrogenase, EC 1.2.1.3
   D-Glyceraldehyde + H2O + Nicotinamide adenine dinucleotide -> (R)-Glycerate + 2 H+ + Nicotinamide adenine dinucleotide - reduced  (cytosol)
   Genes: WP_066336253.1 or WP_066342120.1 or WP_084267671.1

Redox Metabolism
1. Aldehyde dehydrogenase  formaldehyde  NAD, EC 1.2.1.46
   Formaldehyde + H2O + Nicotinamide adenine dinucleotide -> Formate + 2 H+ + Nicotinamide adenine dinucleotide - reduced  (cytosol)
   Genes: WP_066336253.1 or WP_066337574.1

Starch metabolism
1. Amylose hydrolysis by alpha-1,4-amylase
   199 H2O + Amylose (n=300 repeat units, alpha-1,4-glc) -> 100 D-Glucose + 100 Maltose  (extracellular space)
   Genes: WP_084268016.1

Urea cycle/amino group metabolism
1. Arginase, EC 3.5.3.1
   L-Arginine + H2O -> Ornithine + Urea  (cytosol)
   Genes: WP_066337140.1

Glycine, serine and threonine metabolism
1. Betaine-aldehyde dehydrogenase, EC 1.2.1.8
   Betaine aldehyde + H2O + Nicotinamide adenine dinucleotide -> Glycine betaine + 2 H+ + Nicotinamide adenine dinucleotide - reduced  (cytosol)
   Genes: WP_066336253.1 or WP_066342251.1

Alternate Carbon and Nitrogen source, Amines and Polyamines Metabolism
1. Betaine-aldehyde dehydrogenase, EC 1.2.1.8
   Betaine aldehyde + H2O + Nicotinamide adenine dinucleotide phosphate -> Glycine betaine + 2 H+ + Nicotinamide adenine dinucleotide phosphate - reduced  (cytosol)
   Genes: WP_066336253.1 or WP_066342251.1
2. CHOLINE-SULFATASE-RXN, EC 3.1.6.6
   H2O + Choline sulfate -> Choline + H+ + Sulfate  (cytosol)
   Genes: WP_066332434.1

Transport, ABC system
1. Choline sulfate ABC transporter
   ATP [cytosol] + H2O [cytosol] + Choline sulfate [periplasm] -> ADP [cytosol] + H+ [cytosol] + Phosphate [cytosol] + Choline sulfate [cytosol]
2. Urea transport via ABC system (periplasm)
   ATP [cytosol] + H2O [cytosol] + Urea [periplasm] -> ADP [cytosol] + H+ [cytosol] + Phosphate [cytosol] + Urea [cytosol]
   Genes: WP_066341398.1 and WP_066341400.1 and WP_066341402.1 and WP_066341411.1 and WP_066341413.1

cyanophycin metabolism
1. Cyanophycinase
   2 H2O + Cyanophycin (multi-Larginyl-poli [L--aspartic acid]) polimer (n+2) -> L-Arginine + L-Aspartate + Cyanophycin (multi-Larginyl-poli [L--aspartic acid]) polimer (n)  (cytosol)
   Genes: WP_066331246.1
2. Cyanophycin sinthetase
   L-Arginine + L-Aspartate + 2 ATP + Cyanophycin (multi-Larginyl-poli [L--aspartic acid]) polimer (n) -> 2 ADP + 2 H+ + 2 Phosphate + Cyanophycin (multi-Larginyl-poli [L--aspartic acid]) polimer (n+2)  (cytosol)
   Genes: WP_066331072.1

Purine metabolism
1. Deoxyguanosine kinase, EC 2.7.1.113, 2.7.1.145, 2.7.1.74
   ATP + Deoxyguanosine -> ADP + DGMP + H+  (cytosol)
2. Gnnuc, EC 3.2.2.8
   Guanosine + H2O -> Guanine + D-Ribose  (cytosol)
   Genes: WP_066341140.1

Folate biosynthesis
1. Dihydroneopterin aldolase
   Dihydroneopterin -> Glycolaldehyde + 2 Amino 4 hydroxy 6 hydroxymethyl 7 8 dihydropteridine  (cytosol)
2. Dihydropteroate synthase
   4-Aminobenzoate + 2 Amino 4 hydroxy 6 hydroxymethyl 7 8 dihydropteridine -> Dihydropteroate + H2O  (cytosol)
   Genes: WP_066341685.1

Phenylacetyl-CoA pathway
1. 1,2-Dihydroxy-1,2-dihydrophenylacetyl-CoA Hydratase/Isomerase/Ketothiolase complex
   Coenzyme A + 2 H2O + 1,2-Dihydroxy-1,2-dihydrophenylacetyl-CoA -> (3S)-3-Hydroxyadipyl-CoA + Acetyl-CoA + H+ + H2  (cytosol)
   Genes: (WP_066332288.1 and WP_066336086.1 and WP_066338497.1) or (WP_066338497.1 and WP_066342644.1 and WP_084268089.1)

Riboflavin metabolism
1. GTP cyclohydrolase II
   GTP + 3 H2O -> Formate + 2 H+ + Diphosphate + 2 5 Diamino 6 hydroxy 4 5 phosphoribosylamino pyrimidine  (cytosol)
   Genes: WP_066330616.1 or WP_066342182.1 or WP_066342484.1
2. Diaminohydroxyphosphoribosylaminopyrimidine deaminase
   H+ + H2O + 2 5 Diamino 6 hydroxy 4 5 phosphoribosylamino pyrimidine -> 5-Amino-6-(5'-phosphoribosylamino)uracil + Ammonium  (cytosol)
   Genes: WP_066342180.1 or WP_084267345.1

Tetrahydrobiopterin
1. 6,7-dihydropteridine reductase, EC 1.5.1.34
   H+ + Nicotinamide adenine dinucleotide - reduced + 6,7-Dihydrobiopterin -> Nicotinamide adenine dinucleotide + Tetrahydrobiopterin  (cytosol)
   Genes: WP_066342216.1

Pyrimidine catabolism
1. Dihydrouracil dehydrogenase (NADP), EC 1.3.1.2
   5,6-dihydrouracil + Nicotinamide adenine dinucleotide phosphate <-> H+ + Nicotinamide adenine dinucleotide phosphate - reduced + Uracil  (cytosol)
   Genes: WP_066333504.1

Fatty Acid Metabolism
1. FAS200
   3 H+ + Malonyl-CoA + 2 Nicotinamide adenine dinucleotide phosphate - reduced + Octadecanoate (n-C18:0) -> CO2 + Coenzyme A + H2O + 2 Nicotinamide adenine dinucleotide phosphate + Arachidic acid  (cytosol)

Methane metabolism
1. Formate dehydrogenase, EC 1.2.1.2
   Formate + Nicotinamide adenine dinucleotide -> CO2 + Nicotinamide adenine dinucleotide - reduced  (cytosol)
   Genes: (WP_066332067.1 and WP_066341881.1) or (WP_066335549.1 and WP_066335555.1 and WP_066335560.1 and WP_066342045.1)

Wood Ljungadhl Pathway
1. Formate Dehydrogenase(Ferredoxin dependent)
   CO2 + H+ + Ferredoxin (reduced form 4:2) -> Formate + Ferredoxin (oxidized form 4:2)  (cytosol)
   Genes: WP_084267842.1

Photosynthesis
1. Ferredoxin---NADP+ reductase, EC 1.18.1.2
   H+ + Nicotinamide adenine dinucleotide phosphate + 2 Reduced ferredoxin <-> Nicotinamide adenine dinucleotide phosphate - reduced + 2 Oxidized ferredoxin  (cytosol)
   Genes: WP_066337697.1 and WP_066342159.1 and WP_066342576.1
2. Mehler reaction, EC 1.6.3.2
   H+ + Nicotinamide adenine dinucleotide phosphate - reduced + 0.5 O2 -> H2O + Nicotinamide adenine dinucleotide phosphate  (cytosol)
   Genes: WP_066335531.1

Glycogen Metabolism
1. Glycogen hydrolysis by samylases
   1124 H2O + Glycogen (n=1500 repeat units) (glc alpha 1,4/6 glc) -> 750 D-Glucose + 375 Maltose  (extracellular space)
   Genes: WP_084268016.1

Calvin cycle/Pentose phosphate pathway
1. Glyoxalase I; Ni-dependent, EC 4.4.1.5
   (R)-S-Lactoylglutathione <-> Reduced glutathione + Methylglyoxal  (cytosol)
   Genes: WP_066343013.1
2. Phosphoribulokinase, EC 2.7.1.19
   ATP + D-Ribulose 5-phosphate -> ADP + H+ + D-Ribulose 1,5-bisphosphate  (cytosol)

Glutathione metabolism
1. Glutathione peridoxase, EC 1.11.1.9
   2 Reduced glutathione + Hydrogen peroxide -> Oxidized glutathione + 2 H2O  (cytosol)
   Genes: WP_066337840.1 or WP_066339333.1
2. 5-Oxoproline amidohydrolase (ATP-hydrolysing) (ir), EC 3.5.2.9
   ATP + 2 H2O + 5-Oxoproline -> ADP + L-Glutamate + H+ + Phosphate  (cytosol)
   Genes: WP_066333192.1 or WP_066336599.1

Terpenoid backbone biosynthesis
1. Hydroxymethylglutaryl-CoA lyase, EC 4.1.3.4
   Hydroxymethylglutaryl CoA -> Acetoacetate + Acetyl-CoA  (cytosol)
   Genes: WP_066341082.1 or WP_066341544.1

Citrate cycle (TCA cycle)
1. Isocitrate dehydrogenase (NAD), EC 1.1.1.41
   Isocitrate + Nicotinamide adenine dinucleotide <-> 2-Oxoglutarate + CO2 + Nicotinamide adenine dinucleotide - reduced  (cytosol)
   Genes: WP_066341266.1

Channel-type facilitator
1. Potassium transport out via proton antiport
   Potassium [cytosol] + H+ [extracellular space] -> H+ [cytosol] + Potassium [extracellular space]
   Genes: WP_066337475.1 or WP_066337476.1 or WP_066337478.1 or WP_066337481.1 or WP_066337524.1

Starch and sucrose metabolism
1. Alpha glucosidase, EC 3.2.1.20
   H2O + Maltose -> 2 D-Glucose  (cytosol)
   Genes: WP_066340239.1 or WP_066340258.1

Polyprenyl Metabolism
1. 2C-methyl-D-erythritol 2,4 cyclodiphosphate dehydratase
   2-C-methyl-D-erythritol 2,4-cyclodiphosphate + H+ -> 1-hydroxy-2-methyl-2-(E)-butenyl 4-diphosphate + H2O  (cytosol)
   Genes: WP_066335252.1

Inositol phosphate metabolism
1. Myo Inositol 1 phosphate synthase, EC 5.5.1.4
   D-Glucose 6-phosphate -> 1D-myo-Inositol 1-phosphate  (cytosol)
   Genes: WP_066335297.1

1 2 Propanediol Catabolism
1. Methylmalonate-semialdehyde dehydrogenase (propanol), EC 1.2.1.87
   Coenzyme A + Nicotinamide adenine dinucleotide + Propanal <-> H+ + Nicotinamide adenine dinucleotide - reduced + Propanoyl-CoA  (cytosol)
   Genes: WP_066335728.1

Inositol Metabolism
1. Methylmalonate-semialdehyde dehydrogenase (malonic semialdehyde), EC 1.2.1.27
   Coenzyme A + Malonate semialdehyde + Nicotinamide adenine dinucleotide -> Acetyl-CoA + CO2 + Nicotinamide adenine dinucleotide - reduced  (cytosol)
   Genes: WP_066335728.1

Propanoate metabolism
1. (S)-Methylmalonate semialdehyde:NAD+ oxidoreductase (CoA-propanoylating), EC 1.2.1.27
   Coenzyme A + Nicotinamide adenine dinucleotide + (S)-Methylmalonate semialdehyde -> CO2 + Nicotinamide adenine dinucleotide - reduced + Propanoyl-CoA  (cytosol)
   Genes: WP_066335728.1

NAD Metabolism
1. Nicotinate-mononucleotide adenylyltransferase, EC 6.3.5.1
   ATP + Deamino-NAD+ + L-Glutamine + H2O -> AMP + L-Glutamate + H+ + Nicotinamide adenine dinucleotide + Diphosphate  (cytosol)
   Genes: WP_066338513.1
2. Nicotinamide ribonucleotide phosphohydrolase, EC 3.1.3.5
   H2O + NMN -> Phosphate + N Ribosylnicotinamide C11H15N2O5  (cytosol)

Other
1. Ammomnium proton dissociation
   H+ + Ammonia <-> Ammonium  (cytosol)
   Genes: none (spontaneous)

Biomass and maintenance functions
1. Nucleoside-triphosphatase (ATP), EC 3.6.4.9
   ATP + H2O -> ADP + H+ + Phosphate  (cytosol)
   Genes: WP_066334808.1 or WP_066335139.1 or WP_066341684.1 or WP_066341905.1
2. ATP maintenance requirement, EC 3.6.1.15, 3.6.1.3, 3.6.1.5
   ATP + H2O -> ADP + H+ + Phosphate  (cytosol)
   Genes: none (spontaneous)

Arabinogalactan biosynthesis
1. Rhamnosyltransferase (LPS O16 antigen biosynthesis)
   DTDP-L-rhamnose + Undecaprenyl diphospho N-acetyl-glucosamine -> DTDP + H+ + Rhamanosyl-N-acetylglucosamyl-undecaprenyl diphosphate  (cytosol)
   Genes: WP_084267561.1

Amino Acid Metabolism
1. Ornithine transacetylase, EC 2.3.1.35
   N2-Acetyl-L-ornithine + L-Glutamate <-> N-Acetyl-L-glutamate + Ornithine  (cytosol)
   Genes: WP_066331807.1 or WP_066332068.1

Gluconeogenesis
1. Pyruvate dehydrogenase (lipoamide), EC 1.2.4.1
   H+ + Pyruvate + Lipoamide -> CO2 + S-Acetyldihydrolipoamide  (cytosol)
   Genes: WP_066338787.1
2. Pyruvate dehydrogenase (dihydrolipoamide) reversible, EC 2.3.1.12
   Coenzyme A + S-Acetyldihydrolipoamide <-> Acetyl-CoA + Dihydrolipoamide  (cytosol)
   Genes: WP_084267319.1

Phenylalanine metabolism
1. Phenylacetyl-CoA oxygenase/reductase
   H2 + O2 + Phenylacetyl-CoA -> 1,2-Dihydroxy-1,2-dihydrophenylacetyl-CoA  (cytosol)
   Genes: (WP_066332270.1 and WP_066332274.1 and WP_066342489.1 and WP_066343336.1 and WP_084267209.1) or (WP_066332270.1 and WP_066342489.1 and WP_066343334.1 and WP_066343336.1 and WP_084267209.1)

Homogentisate Pathway
1. L-Phenylalanine,tetrahydrobiopterin:oxygen oxidoreductase (4-hydroxylating) Phenylalanine, tyrosine and tryptophan biosynthesis EC:1.14.16.1
   O2 + L-Phenylalanine + Tetrahydrobiopterin -> H2O + L-Tyrosine + 6,7-Dihydrobiopterin  (cytosol)
   Genes: WP_066337312.1

Respiration
1. Polyphosphate kinase
   ATP + Diphosphate -> ADP + Inorganic triphosphate  (cytosol)
   Genes: WP_066337596.1 or WP_084267571.1
2. Polyphosphate kinase
   ATP + Phosphate -> ADP + Diphosphate  (cytosol)
   Genes: WP_084267571.1

Vitamin B6 metabolism
1. Pyridoxine oxidase, EC 1.4.3.5
   O2 + Pyridoxine -> Hydrogen peroxide + Pyridoxal  (cytosol)
   Genes: WP_066339485.1

Pyridoxine Metabolism
1. Pyridoxal oxidase, EC 1.4.3.5
   2 Hydrogen peroxide + Pyridoxamine -> 2 H2O + Ammonium + 0.5 O2 + Pyridoxal  (cytosol)
   Genes: WP_066339485.1

Carbon fixation
1. Ribulose-bisphosphate carboxylase, EC 4.1.1.39
   O2 + D-Ribulose 1,5-bisphosphate -> 2-Phosphoglycolate + 3-Phospho-D-glycerate + 2 H+  (cytosol)
   Genes: WP_066331267.1 and WP_066331276.1

Nucleotides
1. Sulfate adenylyltransferase, EC 2.7.7.4
   ATP + H+ + Sulfate -> Adenosine 5'-phosphosulfate + Diphosphate  (cytosol)
   Genes: WP_066331878.1 and WP_084267161.1

Secondary transporters
1. D sorbitol transport in via proton symport
   H+ [extracellular space] + D-Sorbitol [extracellular space] -> H+ [cytosol] + D-Sorbitol [cytosol]

Alanine, aspartate and glutamate metabolism
1. Serine-pyruvate aminotransferase, EC 2.6.1.51
   Pyruvate + L-Serine <-> L-Alanine + Hydroxypyruvate  (cytosol)
   Genes: WP_066336608.1

Oxidoreduction of electron transfer metabolites
1. Succinyl-coA reductase (NADPH), EC 1.2.1.76
   H+ + Nicotinamide adenine dinucleotide phosphate - reduced + Succinyl-CoA <-> Coenzyme A + Nicotinamide adenine dinucleotide phosphate + Succinic semialdehyde  (cytosol)
   Genes: WP_066333862.1

SUCC transport
1. Succinate transport via ABC system
   ATP [cytosol] + H2O [cytosol] + Succinate [extracellular space] -> ADP [cytosol] + H+ [cytosol] + Phosphate [cytosol] + Succinate [cytosol]
   Genes: WP_066342070.1

SUC transport
1. Sucrose transport in via ABC transport
   ATP [cytosol] + H2O [cytosol] + Sucrose [extracellular space] -> ADP [cytosol] + H+ [cytosol] + Phosphate [cytosol] + Sucrose [cytosol]

Lipopolysaccharide biosynthesis
1. DTDP-4-dehydrorhamnose reductase, EC 1.1.1.133
   DTDP-L-rhamnose + Nicotinamide adenine dinucleotide phosphate <-> DTDP-4-dehydro-6-deoxy-L-mannose + H+ + Nicotinamide adenine dinucleotide phosphate - reduced  (cytosol)
   Genes: WP_066338993.1

Cofactor and Prosthetic Group Metabolism
1. Hydrogen peroxide reductase (thioredoxin), EC 1.11.1.16
   Hydrogen peroxide + Reduced thioredoxin -> 2 H2O + Oxidized thioredoxin  (cytosol)
   Genes: WP_066339333.1 or (WP_066330598.1 and WP_066340074.1) or (WP_066340074.1 and WP_066342534.1)

Tryptophan metabolism
1. Tryptophan transaminase, EC 2.6.1.27
   2-Oxoglutarate + L-Tryptophan <-> L-Glutamate + Indolepyruvate  (cytosol)
   Genes: WP_066333499.1 or WP_066337839.1 or WP_066339685.1 or WP_066340472.1 or WP_066340658.1

UREA CYCLE
1. Urease, EC 3.5.1.5
   2 H+ + H2O + Urea -> CO2 + 2 Ammonium  (cytosol)
   Genes: (WP_066341378.1 and WP_066341380.1 and WP_066341382.1) or (WP_066341373.1 and WP_066341374.1 and WP_066341375.1 and WP_066341378.1 and WP_066341380.1 and WP_066341382.1 and WP_066341414.1)

Nucleotides and nucleic acids
1. Uricase, EC 1.7.3.3
   2 H2O + O2 + Urate -> Allantoin + CO2 + Hydrogen peroxide  (cytosol)
   Genes: WP_066341359.1 or WP_084267829.1